Ethylene mediated signaling

Organism: Oryza rufipogon
Source: Plant Reactome R-ORU-5225756; GO: ethylene-activated signaling pathway (GO:0009873)

Inferred computationally, by protein orthology, from the curated rice pathway; names of forms and residue numbers follow that pathway's proteins.

Parent pathway: Ethylene biosynthesis and signaling

Steps:

(1) Transcription of OsETR2
Outputs: ORUFI04G03220
Compartment: nucleoplasm
Activated by: ORUFI04G22230

Genes (2): ORUFI04G03220, ORUFI04G22230